Organism: Streptomyces qinglanensis. Proteins placed by automatic annotation (unreviewed entries).

Sub-pathway: dUMP from dCTP
Step 1 of 1: dCTP deaminase (dUMP-forming) (EC 3.5.4.30). Genes: dcd (SAMN05421870_102191, A0A1H9PRA0)
  dCTP + 2 H2O = dUMP + NH4(+) + diphosphate [RHEA:19205]

Sub-pathway: dUMP from dCTP (dUTP route)
Step 2 of 2: dUTP diphosphatase (EC 3.6.1.23). Genes: dut (SAMN05421870_11935, A0A1H9WNP0)
  dUTP + H2O = dUMP + diphosphate + H(+) [RHEA:10248]

Pathway: dUMP biosynthesis (pyrimidine metabolism) in Streptomyces qinglanensis.
